FAD biosynthesis in Desulfuromonas soudanensis

Class: Cofactor biosynthesis. Proteins placed by automatic annotation (unreviewed entries).

Sub-pathway: FAD from FMN
Step 1 of 1: FAD synthase (EC 2.7.7.2); riboflavin kinase (EC 2.7.1.26). Genes: ribF (DSOUD_2164, A0A0M3QFW3)
  FMN + ATP + H(+) = FAD + diphosphate [RHEA:17237]
  riboflavin + ATP = FMN + ADP + H(+) [RHEA:14357]
